Organism: Homo sapiens

Predicted complexes listed under this subunit:
1. [this subunit], TACO1 [hu.MAP]
2. HPRT1, [this subunit], PRTFDC1 [hu.MAP2]
3. HPRT1, [this subunit], TACO1, RNPEP [hu.MAP]
4. GGT5, MVK, SPACA4, EPSTI1, [this subunit] [hu.MAP3]

Subunit: TRNT1